One subsystem of Dekkera_bruxellensis (Yeast-Species-GEMs, models), a genome-scale metabolic model of Brettanomyces bruxellensis: 5 reactions and 8 genes.

1. adenylate cyclase, EC 4.6.1.1
   ATP -> 3',5'-cyclic AMP + diphosphate  (cytoplasm)
   Genes: A0A3F2Y8M3_DEKBR

2. D-fructose transport
   D-fructose [extracellular] + H+ [extracellular] -> D-fructose [cytoplasm] + H+ [cytoplasm]
   Genes: A0A3F2Y9X4_DEKBR or Dekkera_bruxellensis@Seq_2354 or A0A3F2YAB6_DEKBR

3. D-galactose transport
   D-galactose [extracellular] + H+ [extracellular] -> D-galactose [cytoplasm] + H+ [cytoplasm]
   Genes: A0A3F2Y9X4_DEKBR or Dekkera_bruxellensis@Seq_2354 or A0A3F2YAB6_DEKBR or A0A3F2Y459_DEKBR or A0A3F2Y3N7_DEKBR

4. D-mannose transport
   D-mannose [extracellular] + H+ [extracellular] -> D-mannose [cytoplasm] + H+ [cytoplasm]
   Genes: A0A3F2Y9X4_DEKBR or Dekkera_bruxellensis@Seq_2354 or A0A3F2YAB6_DEKBR

5. glucose transport
   D-glucose [extracellular] -> D-glucose [cytoplasm]
   Genes: A0A3F2Y9X4_DEKBR or A0A3F2Y0P4_DEKBR or Dekkera_bruxellensis@Seq_2354 or A0A3F2YAB6_DEKBR or Dekkera_bruxellensis@Seq_4251 or A0A3F2Y459_DEKBR or A0A3F2Y3N7_DEKBR

Genes: A0A3F2Y8M3_DEKBR, A0A3F2Y9X4_DEKBR, Dekkera_bruxellensis@Seq_2354, A0A3F2YAB6_DEKBR, A0A3F2Y459_DEKBR, A0A3F2Y3N7_DEKBR, A0A3F2Y0P4_DEKBR, Dekkera_bruxellensis@Seq_4251

Subsystem: Meiosis - yeast